Lipoprotein biosynthesis (N-acyl transfer) in Rhodoferax aquaticus

Class: Protein modification. Proteins placed by automatic annotation (unreviewed entries).

Member: apolipoprotein N-acyltransferase (EC 2.3.1.269). Genes: lnt (EXZ61_18725, A0A515ETR6)
  N-terminal S-1,2-diacyl-sn-glyceryl-L-cysteinyl-[lipoprotein] + a glycerophospholipid = N-acyl-S-1,2-diacyl-sn-glyceryl-L-cysteinyl-[lipoprotein] + a 2-acyl-sn-glycero-3-phospholipid + H(+) [RHEA:48228]
